MapMan bin: Photosynthesis > photophosphorylation > photosystem II > photosynthetic acclimation > regulatory phosphorylation > protein kinase (STN8)
Species: Glycine max
Database: MapMan bin assignment (PLAZA 5.0)
Identifier: 1.1.1.5.1.2
Parent bin: Photosynthesis > photophosphorylation > photosystem II > photosynthetic acclimation > regulatory phosphorylation

Genes assigned to this bin (3):
- LOC100786843 (serine/threonine-protein kinase STN8, chloroplastic)
- LOC100795624 (serine/threonine-protein kinase STN8, chloroplastic)
- LOC100788727 (serine/threonine-protein kinase STN8, chloroplastic)
